Transport, Outer Membrane Porin in Bartonella bovis 91 4
Subsystem of EMBL GEMs Bartonella bovis 91 4, a genome-scale metabolic model of Bartonella bovis 91 4. It holds 64 reactions and 1 gene.
The model file names no subsystems; reactions are grouped by the subsystem or pathway that their identifiers have in BiGG, VMH, KEGG or MetaCyc, so a group may be only a fragment of its pathway.

1. LalaDgluMdap (tripeptide) transport via diffusion (extracellular to periplasm) (3PEPTtex)
   L-alanine-D-glutamate-meso-2,6-diaminoheptanedioate [extracellular space] <=> L-alanine-D-glutamate-meso-2,6-diaminoheptanedioate [periplasm]

2. LalaDgluMdapDala (pentapeptide) transport via diffusion (extracellular to periplasm) (4PEPTtex)
   L-alanine-D-glutamate-meso-2,6-diaminoheptanedioate-D-alanine [extracellular space] <=> L-alanine-D-glutamate-meso-2,6-diaminoheptanedioate-D-alanine [periplasm]

3. Acetate transport via diffusion (extracellular to periplasm) (ACtex)
   Acetate [extracellular space] <=> Acetate [periplasm]
   Genes: WP_010701695.1

4. Agmatine transport via diffusion (extracellular to periplasm) (AGMtex)
   Agmatine [extracellular space] <=> Agmatine [periplasm]

5. Alpha-ketoglutarate transport via diffusion (extracellular to periplasm) (AKGtex)
   2-Oxoglutarate [extracellular space] <=> 2-Oxoglutarate [periplasm]

6. L-alanine transport via diffusion (extracellular to periplasm) (ALAtex)
   L-Alanine [extracellular space] <=> L-Alanine [periplasm]

7. GlcNAc-anhMurNAc transport via diffusion (extracellular to periplasm) (ANHGMtex)
   N-Acetyl-D-glucosamine(anhydrous)N-Acetylmuramic acid [extracellular space] <=> N-Acetyl-D-glucosamine(anhydrous)N-Acetylmuramic acid [periplasm]

8. L-asparagine transport via diffusion (extracellular to periplasm) (ASNtex)
   L-Asparagine [extracellular space] <=> L-Asparagine [periplasm]

9. Beta-alanine transport via diffusion (extracellular to periplasm) (BALAtex)
   Beta-Alanine [extracellular space] <=> Beta-Alanine [periplasm]

10. Butyrate transport via diffusion (extracellular to periplasm) (BUTtex)
   Butyrate (n-C4:0) [extracellular space] <=> Butyrate (n-C4:0) [periplasm]
   Genes: WP_010701695.1

11. Calcium (Ca+2) transport via diffusion (extracellular to periplasm) (CA2tex), EC 3.6.3.8
   Calcium [extracellular space] <=> Calcium [periplasm]
   Genes: WP_010701695.1

12. Chloride (Cl-1) transport via diffusion (extracellular to periplasm) (CLtex)
   Chloride [extracellular space] <=> Chloride [periplasm]
   Genes: WP_010701695.1

13. CO2 transport via diffusion (extracellular to periplasm) (CO2tex)
   CO2 [extracellular space] <=> CO2 [periplasm]
   Genes: WP_010701695.1

14. Cobalt (Co+2) transport via diffusion (extracellular to periplasm) (COBALT2tex)
   Co2+ [extracellular space] <=> Co2+ [periplasm]
   Genes: WP_010701695.1

15. Copper (Cu+2) transport via diffusion (extracellular to periplasm) (CU2tex)
   Cu2+ [extracellular space] <=> Cu2+ [periplasm]
   Genes: WP_010701695.1

16. D-serine transport via diffusion (extracellular to periplasm) (DSERtex)
   D-Serine [extracellular space] <=> D-Serine [periplasm]

17. Ethanol transport via diffusion (extracellular to periplasm) (ETOHtex)
   Ethanol [extracellular space] <=> Ethanol [periplasm]
   Genes: WP_010701695.1

18. Iron (II) transport via diffusion (extracellular to periplasm) (FE2tex)
   Fe2+ [extracellular space] <=> Fe2+ [periplasm]
   Genes: WP_010701695.1

19. Iron (III) transport via diffusion (extracellular to periplasm) (FE3tex)
   Fe3+ [extracellular space] <=> Fe3+ [periplasm]
   Genes: WP_010701695.1

20. Formate transport via diffusion (extracellular to periplasm) (FORtex)
   Formate [extracellular space] <=> Formate [periplasm]
   Genes: WP_010701695.1

21. Glycero-3-phosphocholine transport via diffusion (extracellular to periplasm) (G3PCtex)
   Sn-Glycero-3-phosphocholine [extracellular space] <=> Sn-Glycero-3-phosphocholine [periplasm]

22. Glycerophoglycerol transport via diffusion (extracellular to periplasm) (G3PGtex)
   Glycerophosphoglycerol [extracellular space] <=> Glycerophosphoglycerol [periplasm]

23. Glycero-3-phospho-1-inositol transport via diffusion (extracellular to periplasm) (G3PItex)
   Sn-Glycero-3-phospho-1-inositol [extracellular space] <=> Sn-Glycero-3-phospho-1-inositol [periplasm]

24. Glycerophosphserine transport via diffusion (extracellular to periplasm) (G3PStex)
   Glycerophosphoserine [extracellular space] <=> Glycerophosphoserine [periplasm]

25. D-glucuronat transport via diffusion (extracellular to periplasm) (GLCURtex)
   D-Glucuronate [extracellular space] <=> D-Glucuronate [periplasm]
   Genes: WP_010701695.1

26. L-glutamine transport via diffusion (extracellular to periplasm) (GLNtex)
   L-Glutamine [extracellular space] <=> L-Glutamine [periplasm]

27. Glycerol-2-phosphate transport via diffusion (extracellular to periplasm) (GLYC2Ptex)
   Glycerol 2-phosphate [extracellular space] <=> Glycerol 2-phosphate [periplasm]

28. Glycerol-3-phosphate transport via diffusion (extracellular to periplasm) (GLYC3Ptex)
   Glycerol 3-phosphate [extracellular space] <=> Glycerol 3-phosphate [periplasm]

29. Glycerol transport via diffusion (extracellular to periplasm) (GLYCtex)
   Glycerol [extracellular space] <=> Glycerol [periplasm]
   Genes: WP_010701695.1

30. Glycine transport via diffusion (extracellular to periplasm) (GLYtex)
   Glycine [extracellular space] <=> Glycine [periplasm]

31. H2O transport via diffusion (extracellular to periplasm) (H2Otex)
   H2O [extracellular space] <=> H2O [periplasm]
   Genes: WP_010701695.1 (can also be spontaneous)

32. H2s transport via diffusion (extracellular to periplasm) (H2Stex)
   Hydrogen sulfide [extracellular space] <=> Hydrogen sulfide [periplasm]

33. Hydrogen transport via diffusion (extracellular to periplasm) (H2tex)
   H2 [extracellular space] <=> H2 [periplasm]
   Genes: WP_010701695.1

34. L-histidine transport via diffusion (extracellular to periplasm) (HIStex)
   L-Histidine [extracellular space] <=> L-Histidine [periplasm]

35. Proton transport via diffusion (extracellular to periplasm) (Htex)
   H+ [extracellular space] <=> H+ [periplasm]
   Genes: WP_010701695.1

36. Hypoxanthine transport via diffusion (extracellular to periplasm) (HYXNtex)
   Hypoxanthine [extracellular space] <=> Hypoxanthine [periplasm]
   Genes: WP_010701695.1

37. L-isoleucine transport via diffusion (extracellular to periplasm) (ILEtex)
   L-Isoleucine [extracellular space] <=> L-Isoleucine [periplasm]
   Genes: WP_010701695.1

38. Potassium transport via diffusion (extracellular to periplasm) (Ktex)
   Potassium [extracellular space] <=> Potassium [periplasm]
   Genes: WP_010701695.1

39. L-leucine transport via diffusion (extracellular to periplasm) (LEUtex)
   L-Leucine [extracellular space] <=> L-Leucine [periplasm]
   Genes: WP_010701695.1

40. L-lysine transport via diffusion (extracellular to periplasm) (LYStex)
   L-Lysine [extracellular space] <=> L-Lysine [periplasm]
   Genes: WP_010701695.1

41. Methanol transport via diffusion (extracellular to periplasm) (MEOHtex)
   Methanol [extracellular space] <=> Methanol [periplasm]
   Genes: WP_010701695.1

42. Magnesium (Mg+2) transport via diffusion (extracellular to periplasm) (MG2tex)
   Magnesium [extracellular space] <=> Magnesium [periplasm]
   Genes: WP_010701695.1

43. Manganese (Mn+2) transport via diffusion (extracellular to periplasm) (MNtex)
   Mn2+ [extracellular space] <=> Mn2+ [periplasm]
   Genes: WP_010701695.1

44. Methanesulfonate transport via diffusion (extracellular to periplasm) (MSO3tex)
   Methanesulfonate [extracellular space] <=> Methanesulfonate [periplasm]
   Genes: WP_010701695.1

45. Nicotinic acid transport via diffusion (extracellular to periplasm) (NACtex)
   Nicotinate [extracellular space] <=> Nicotinate [periplasm]

46. Sodium transport via diffusion (extracellular to periplasm) (NAtex)
   Sodium [extracellular space] <=> Sodium [periplasm]
   Genes: WP_010701695.1

47. Ammonia transport via diffusion (extracellular to periplasm) (NH4tex)
   Ammonium [extracellular space] <=> Ammonium [periplasm]
   Genes: WP_010701695.1 (can also be spontaneous)

48. Nickel transport via diffusion (extracellular to periplasm) (NI2tex)
   Nickel [extracellular space] <=> Nickel [periplasm]
   Genes: WP_010701695.1

49. Nitrite transport via diffusion (extracellular to periplasm) (NO2tex)
   Nitrite [extracellular space] <=> Nitrite [periplasm]
   Genes: WP_010701695.1

50. Nitrate transport via diffusion (extracellular to periplasm) (NO3tex)
   Nitrate [extracellular space] <=> Nitrate [periplasm]
   Genes: WP_010701695.1

51. L-phenylalanine transport via diffusion (extracellular to periplasm) (PHEtex)
   L-Phenylalanine [extracellular space] <=> L-Phenylalanine [periplasm]

52. Phosphate transport via diffusion (extracellular to periplasm) (PItex)
   Phosphate [extracellular space] <=> Phosphate [periplasm]
   Genes: WP_010701695.1

53. Propionate transport via diffusion (PPAtex)
   Propionate (n-C3:0) [extracellular space] <=> Propionate (n-C3:0) [periplasm]
   Genes: WP_010701695.1

54. L-Prolinylglycine transport via diffusion (extracellular to periplasm) (PROGLYtex)
   L-Prolinylglycine [extracellular space] <=> L-Prolinylglycine [periplasm]

55. L-proline transport via diffusion (extracellular to periplasm) (PROtex)
   L-Proline [extracellular space] <=> L-Proline [periplasm]

56. Putrescine transport via diffusion (extracellular to periplasm) (PTRCtex)
   Putrescine [extracellular space] <=> Putrescine [periplasm]

57. Pyruvate transport via diffusion (extracellular to periplasm) (PYRtex)
   Pyruvate [extracellular space] <=> Pyruvate [periplasm]
   Genes: WP_010701695.1

58. Shikimate transport via diffusion (extracellular to periplasm) (SKMtex)
   Shikimate [extracellular space] <=> Shikimate [periplasm]

59. Sulfite transport via diffusion (extracellular to periplasm) (SO3tex)
   Sulfite [extracellular space] <=> Sulfite [periplasm]
   Genes: WP_010701695.1

60. Sulfate transport via diffusion (extracellular to periplasm) (SO4tex)
   Sulfate [extracellular space] <=> Sulfate [periplasm]
   Genes: WP_010701695.1

61. L-tryptophan transport via diffusion (extracellular to periplasm) (TRPtex)
   L-Tryptophan [extracellular space] <=> L-Tryptophan [periplasm]

62. L-tyrosine transport via diffusion (extracellular to periplasm) (TYRtex)
   L-Tyrosine [extracellular space] <=> L-Tyrosine [periplasm]

63. L-valine transport via diffusion (extracellular to periplasm) (VALtex)
   L-Valine [extracellular space] <=> L-Valine [periplasm]
   Genes: WP_010701695.1

64. Zinc (Zn+2) transport via diffusion (extracellular to periplasm) (Zn2tex)
   Zinc [extracellular space] <=> Zinc [periplasm]
   Genes: WP_010701695.1